# Glyoxylate and dicarboxylate metabolism - Comamonas serinivorans
KEGG pathway cser00630
Organism: Comamonas serinivorans (Prokaryotes > Bacteria > Betaproteobacteria > Comamonas)
Genes are placed on KEGG's reference pathway by orthology. The organism may not use every step.
Class: Metabolism > Carbohydrate metabolism

Glyoxylate cycle (module M00012, complete in this genome):
(1) Acetyl-CoA + Oxaloacetate <=> Citrate. Citrate + CoA <=> Acetyl-CoA + H2O + Oxaloacetate (R00351, EC 2.3.3.1). Catalysed by citrate synthase: CCO03_12970, CCO03_15180.
(2) Citrate <=> cis-Aconitate. Citrate <=> cis-Aconitate + H2O (R01325, EC 4.2.1.3). Catalysed by aconitate hydratase: acnA (CCO03_14095); aconitate hydratase 2 / 2-methylisocitrate dehydratase: CCO03_12920.
(3) cis-Aconitate <=> Isocitrate. Isocitrate <=> cis-Aconitate + H2O (R01900, EC 4.2.1.3). Catalysed by aconitate hydratase: acnA; aconitate hydratase 2 / 2-methylisocitrate dehydratase: CCO03_12920.
(4) Isocitrate => Glyoxylate. Isocitrate <=> Succinate + Glyoxylate (R00479, EC 4.1.3.1). Catalysed by isocitrate/methylisocitrate lyase: CCO03_05480.
(5) Acetyl-CoA + Glyoxylate <=> (S)-Malate. (S)-Malate + CoA <=> Acetyl-CoA + H2O + Glyoxylate (R00472, EC 2.3.3.9). Catalysed by malate synthase: CCO03_01190.
(6) (S)-Malate <=> Oxaloacetate. (S)-Malate + NAD+ <=> Oxaloacetate + NADH + H+ (R00342, EC 1.1.1.37). Catalysed by malate dehydrogenase: CCO03_12935.

Propanoyl-CoA metabolism, propanoyl-CoA => succinyl-CoA (module M00741, partly present):
(1) Propanoyl-CoA => (S)-Methylmalonyl-CoA. ATP + Propanoyl-CoA + HCO3- <=> ADP + Orthophosphate + (S)-Methylmalonyl-CoA (R01859, EC 6.4.1.3). Catalysed by propionyl-CoA carboxylase alpha subunit: CCO03_08225; propionyl-CoA carboxylase beta subunit: CCO03_08210; acetyl-CoA/propionyl-CoA/long-chain acyl-CoA carboxylase, biotin carboxylase, biotin carboxyl carrier protein: CCO03_13325.
(2) (S)-Methylmalonyl-CoA => (R)-Methylmalonyl-CoA. Reaction R02765. No gene is listed for this step.
(3) (R)-Methylmalonyl-CoA <=> Succinyl-CoA (R00833, EC 5.4.99.2). Catalysed by methylmalonyl-CoA mutase: CCO03_08200.

Further reactions:
  Acetyl-CoA => Acetoacetyl-CoA. 2 Acetyl-CoA <=> CoA + Acetoacetyl-CoA (R00238, EC 2.3.1.9). Catalysed by acetyl-CoA C-acetyltransferase: CCO03_07760, CCO03_09350, CCO03_09645, CCO03_10365, CCO03_12320, CCO03_16745, CCO03_18710.
  Acetoacetyl-CoA => (R)-3-Hydroxybutanoyl-CoA. (R)-3-Hydroxybutanoyl-CoA + NADP+ <=> Acetoacetyl-CoA + NADPH + H+ (R01977, EC 1.1.1.36). Catalysed by acetoacetyl-CoA reductase: CCO03_09650.
  (R)-3-Hydroxybutanoyl-CoA => Crotonoyl-CoA. (R)-3-Hydroxybutanoyl-CoA <=> Crotonoyl-CoA + H2O (R03027, EC 4.2.1.55). Catalysed by 3-hydroxybutyryl-CoA dehydratase: CCO03_10480.
  2-Phosphoglycolate => Glycolate. 2-Phosphoglycolate + H2O <=> Glycolate + Orthophosphate (R01334, EC 3.1.3.18). Catalysed by phosphoglycolate phosphatase: CCO03_02665, CCO03_15070.
  Hydrogen peroxide => Oxygen. 2 Hydrogen peroxide <=> Oxygen + 2 H2O (R00009, EC 1.11.1.6). Catalysed by catalase: CCO03_14635.
  Glyoxylate + L-Glutamate => 2-Oxoglutarate + Glycine. Glycine + 2-Oxoglutarate <=> Glyoxylate + L-Glutamate (R00372, EC 2.6.1.-). Catalysed by 2-aminoadipate transaminase: CCO03_03430, CCO03_14220.
  Glyoxylate => Glycine. L-Alanine + Glyoxylate <=> Pyruvate + Glycine (R00369, EC 2.6.1.-). Catalysed by 2-aminoadipate transaminase: CCO03_03430, CCO03_14220.
  Glycine => L-Serine. 5,10-Methylenetetrahydrofolate + Glycine + H2O <=> Tetrahydrofolate + L-Serine (R00945, EC 2.1.2.1). Catalysed by glycine hydroxymethyltransferase: glyA (CCO03_11360).
  Hydroxypyruvate => D-Glycerate. D-Glycerate + NAD+ <=> Hydroxypyruvate + NADH + H+ (R01388, EC 1.1.1.81). Catalysed by glyoxylate/hydroxypyruvate/2-ketogluconate reductase: CCO03_09580.
  Hydroxypyruvate => D-Glycerate. D-Glycerate + NADP+ <=> Hydroxypyruvate + NADPH + H+ (R01392, EC 1.1.1.79, 1.1.1.81). Catalysed by glyoxylate/hydroxypyruvate/2-ketogluconate reductase: CCO03_09580.
  Glycine => Ammonia. Glycine + Tetrahydrofolate + NAD+ <=> 5,10-Methylenetetrahydrofolate + Ammonia + CO2 + NADH + H+ (R01221, EC 1.4.1.27). Catalysed by glycine cleavage system P protein (glycine dehydrogenase): CCO03_07655; dihydrolipoyl dehydrogenase: CCO03_06265, CCO03_10890; glycine cleavage system T protein (aminomethyltransferase): gcvT (CCO03_07675); glycine cleavage system H protein: CCO03_07670.
  Glycolate <=> Glyoxylate. Glycolate + NADP+ <=> Glyoxylate + NADPH + H+ (R00465, EC 1.1.1.79). Catalysed by glyoxylate/hydroxypyruvate/2-ketogluconate reductase: CCO03_09580.
  L-Glutamate => L-Glutamine. ATP + L-Glutamate + Ammonia <=> ADP + Orthophosphate + L-Glutamine (R00253, EC 6.3.1.2). Catalysed by glutamine synthetase: CCO03_04905.
  D-Glycerate => 2-Phospho-D-glycerate. D-Glycerate + ATP <=> 2-Phospho-D-glycerate + ADP (R08572, EC 2.7.1.165). Catalysed by glycerate 2-kinase: CCO03_03080; glycerate 2-kinase: CCO03_07920.
  Acetate => Acetyl-CoA. ATP + Acetate + CoA <=> AMP + Diphosphate + Acetyl-CoA (R00235, EC 6.2.1.1). Catalysed by acetyl-CoA synthetase: CCO03_12400, CCO03_15840.
  N-Formylderivatives => Formate. Formamide + H2O <=> Formate + Ammonia (R00524, EC 3.5.1.49). Catalysed by formamidase: CCO03_01845.
  N-Formylderivatives => Formate. 10-Formyltetrahydrofolate + H2O <=> Formate + Tetrahydrofolate (R00944, EC 3.5.1.10). Catalysed by formyltetrahydrofolate deformylase: CCO03_04770.
  meso-Tartaric acid <=> 2-Hydroxy-3-oxosuccinate. meso-Tartaric acid + NAD+ <=> 2-Hydroxy-3-oxosuccinate + NADH + H+ (R02545, EC 1.1.1.93). Catalysed by tartrate dehydrogenase/decarboxylase / D-malate dehydrogenase: CCO03_07930.
  (R,R)-Tartaric acid <=> 2-Hydroxy-3-oxosuccinate. (R,R)-Tartaric acid + NAD+ <=> 2-Hydroxy-3-oxosuccinate + NADH + H+ (R06180, EC 1.1.1.93). Catalysed by tartrate dehydrogenase/decarboxylase / D-malate dehydrogenase: CCO03_07930.

Compounds on the reference map, across all species:
Oxygen; CO2; Ammonia; Pyruvate; Acetyl-CoA; L-Glutamate; 2-Oxoglutarate; Hydrogen peroxide; Acetate; Oxaloacetate; Glycine; Succinate; Glyoxylate; L-Aspartate; Formate; L-Glutamine; L-Serine; Succinyl-CoA; Propanoyl-CoA; Glycerone phosphate; Butanoyl-CoA; (S)-Malate; Citrate; Glycolate; Hydroxypyruvate; 3-Phospho-D-glycerate; Oxalate; D-Glycerate; Glycolaldehyde; Isocitrate; Oxalyl-CoA; Acetoacetyl-CoA; cis-Aconitate; meso-Tartaric acid; 2-Phospho-D-glycerate; (S)-Methylmalonyl-CoA; Formyl-CoA; Crotonoyl-CoA; Pentanoyl-CoA; (R,R)-Tartaric acid; Dihydroxyfumarate; 2-Phosphoglycolate; 4-Hydroxy-2-oxoglutarate; 2-Hydroxy-3-oxopropanoate; D-Ribulose 1,5-bisphosphate; (R)-Methylmalonyl-CoA; Ethylene glycol; Mesaconate; 3-Ethylmalate; 3-Oxalomalate; 3-Propylmalate; Formyl phosphate; 2-Hydroxy-3-oxoadipate; 2-Hydroxy-3-oxosuccinate; trans-2,3-Epoxysuccinate; (R)-3-Hydroxybutanoyl-CoA; L-threo-3-Methylaspartate; L-Malyl-CoA; Iminoaspartate; L-erythro-3-Methylmalyl-CoA; 2-Methylfumaryl-CoA; N-Formylderivatives; (2S)-Ethylmalonyl-CoA; (2S)-Methylsuccinyl-CoA; D-erythro-3-Hydroxyaspartate; (2R)-Ethylmalonyl-CoA; D-Ribulose 1-phosphate

Modules complete in this genome:
  Glyoxylate cycle (M00012)
  Glycine cleavage system (M00621)

Related pathways:
  Glycolysis / Gluconeogenesis; Citrate cycle (TCA cycle); Pentose phosphate pathway; Ascorbate and aldarate metabolism; Fatty acid degradation; Purine metabolism; Alanine, aspartate and glutamate metabolism; Glycine, serine and threonine metabolism; Cysteine and methionine metabolism; Pyruvate metabolism; Carbon fixation by Calvin cycle; Vitamin B6 metabolism; Nitrogen metabolism
